Gut microbiome atlas model msp_1064: genome-scale metabolic model of unclassified Veillonellaceae (metagenomic species pangenome msp_1064)
An automatically built model of a metagenomic species pangenome from the Human Gut Microbiome Atlas. It has no gene rules.

The model has 1381 reactions, 1408 metabolites and 0 genes. Metabolites by compartment: cytosol 1272, boundary 135, extracellularC 1.
The model file names no subsystems; reactions are grouped by the subsystem or pathway that their identifiers have in BiGG, VMH, KEGG or MetaCyc, so a group may be only a fragment of its pathway.

Subsystems (reactions, genes):
- Reactions with no subsystem: 366, 0
- Transport: 146, 0
- Exchange and demand reactions: 126, 0
- Purine metabolism: 54, 0
- Pyrimidine metabolism: 49, 0
- Porphyrin and chlorophyll metabolism: 45, 0
- Fatty acid biosynthesis: 33, 0
- Cysteine and methionine metabolism: 24, 0
- Arginine and proline metabolism: 21, 0
- Glycine, serine and threonine metabolism: 18, 0
- One carbon pool by folate: 17, 0
- Aminoacyl-tRNA biosynthesis: 17, 0
- Glycolysis / Gluconeogenesis: 16, 0
- Phenylalanine, tyrosine and tryptophan biosynthesis: 15, 0
- Terpenoid backbone biosynthesis: 15, 0
- Lipopolysaccharide biosynthesis: 15, 0
- Nicotinate and nicotinamide metabolism: 14, 0
- Alanine, aspartate and glutamate metabolism: 14, 0
- Lysine biosynthesis: 12, 0
- Glycerolipid metabolism: 12, 0
- Pentose phosphate pathway: 12, 0
- Pantothenate and CoA biosynthesis: 11, 0
- Riboflavin metabolism: 10, 0
- Pyruvate metabolism: 10, 0
- Phenylalanine metabolism: 10, 0
- Valine, leucine and isoleucine degradation: 10, 0
- Fatty Acid Degradation: 10, 0
- Amino sugar and nucleotide sugar metabolism: 9, 0
- Starch and sucrose metabolism: 9, 0
- Galactose metabolism: 9, 0
- Drug metabolism - other enzymes: 9, 0
- Folate biosynthesis: 8, 0
- Tyrosine metabolism: 8, 0
- Butanoate metabolism: 8, 0
- Peptidoglycan biosynthesis: 8, 0
- Propanoate metabolism: 7, 0
- Cyanoamino acid metabolism: 7, 0
- Thiamine metabolism: 7, 0
- Tryptophan metabolism: 7, 0
- Nitrogen metabolism: 6, 0
- Pentose and glucuronate interconversions: 6, 0
- Glyoxylate and dicarboxylate metabolism: 6, 0
- Valine, leucine and isoleucine biosynthesis: 6, 0
- Biotin metabolism: 6, 0
- Fatty acid elongation: 6, 0
- Steroid hormone biosynthesis: 6, 0
- Chloroalkane and chloroalkene degradation: 6, 0
- Vitamin B6 metabolism: 5, 0
- Glycerophospholipid metabolism: 5, 0
- Selenocompound metabolism: 5, 0
- Citrate cycle (TCA cycle): 4, 0
- D-Alanine metabolism: 4, 0
- beta-Alanine metabolism: 4, 0
- Glutathione metabolism: 4, 0
- Aminobenzoate degradation: 4, 0
- Histidine metabolism: 4, 0
- Primary bile acid biosynthesis: 4, 0
- Limonene and pinene degradation: 4, 0
- Carbon fixation in photosynthetic organisms: 3, 0
- D-Glutamine and D-glutamate metabolism: 3, 0
- Methane metabolism: 3, 0
- Streptomycin biosynthesis: 3, 0
- Taurine and hypotaurine metabolism: 3, 0
- Ascorbate and aldarate metabolism: 3, 0
- Lysine degradation: 3, 0
- D-Arginine and D-ornithine metabolism: 3, 0
- Styrene degradation: 3, 0
- alpha-Linolenic acid metabolism: 3, 0
- Nitrotoluene degradation: 3, 0
- Synthesis and degradation of ketone bodies: 2, 0
- Sulfur metabolism: 2, 0
- Ubiquinone and other terpenoid-quinone biosynthesis: 2, 0
- Phosphonate and phosphinate metabolism: 2, 0
- Inositol phosphate metabolism: 2, 0
- Fructose and mannose metabolism: 2, 0
- Butirosin and neomycin biosynthesis: 2, 0
- Naphthalene degradation: 2, 0
- adenosylcobalamin biosynthesis II (aerobic): 2, 0
- Lipoic acid metabolism: 2, 0
- (aminomethyl)phosphonate degradation: 1, 0
- pyruvate fermentation to acetate and lactate I: 1, 0
- superoxide radicals degradation: 1, 0
- S-methyl-5-thio-alpha-D-ribose 1-phosphate degradation II: 1, 0
- guaiacol biosynthesis: 1, 0
- beta-alanine biosynthesis II: 1, 0
- superpathway of (Kdo)2-lipid A biosynthesis: 1, 0
- sedoheptulose bisphosphate bypass: 1, 0
- L-lysine biosynthesis I: 1, 0
- Benzoate degradation: 1, 0
- superpathway of seleno-compound metabolism: 1, 0
- Caprolactam degradation: 1, 0
- arachidonate metabolites biosynthesis: 1, 0
- poly(ribitol phosphate) wall teichoic acid biosynthesis I (B. subtilis): 1, 0
- unsaturated, even numbered fatty acid beta-oxidation: 1, 0
- Phenylpropanoid biosynthesis: 1, 0
- Biosynthesis of ansamycins: 1, 0
- oxalate degradation II: 1, 0
- N-Glycan biosynthesis: 1, 0
- Ether lipid metabolism: 1, 0
- Glycosphingolipid biosynthesis - ganglio series: 1, 0
- Penicillin and cephalosporin biosynthesis: 1, 0
- UREA CYCLE: 1, 0
- Biosynthesis of unsaturated fatty acids: 1, 0
- Geraniol degradation: 1, 0
- enterobacterial common antigen biosynthesis: 1, 0
- superpathway of cytosolic glycolysis (plants), pyruvate dehydrogenase and TCA cycle: 1, 0
- superpathway of fatty acid biosynthesis II (plant): 1, 0
- spermine and spermidine degradation I: 1, 0
- superpathway of phospholipid biosynthesis I (bacteria): 1, 0
- Arachidonic acid metabolism: 1, 0
- sulfide oxidation III (persulfide dioxygenase): 1, 0
- ketogluconate metabolism: 1, 0
- ATP biosynthesis: 1, 0
- L-leucine degradation I: 1, 0

Biomass reaction Biomass_Bacteria: 54.613 H2O + 59.98 ATP + 0.001787 NAD + 4.5e-05 NADH + 0.000335 NADPH + 0.000112 NADP + 0.000168 CoA + 0.01128 NH3 + 0.000223 FAD + 0.000223 Pyridoxal phosphate + 0.000223 S-Adenosyl-L-methionine + 0.000279 Acetyl-CoA + 0.2557 L-Glutamate + 0.000223 Heme + 0.003008 Mn2+ + 0.5953 Glycine + 0.003008 Zn2+ + 0.4991 L-Alanine + 0.2091 GTP + 0.3334 L-Lysine + 0.2342 L-Aspartate + 0.000223 GSH + 0.00376 Sulfate + 0.2874 L-Arginine + 0.1298 CTP + 0.2557 L-Glutamine + 0.2097 L-Serine + 0.000223 TPP + 0.003008 Cu2+ + 0.1493 L-Methionine + 0.1401 UTP + 0.004512 Ca2+ + 0.05523 L-Tryptophan + 0.18 L-Phenylalanine + 0.134 L-Tyrosine + 3.1e-05 Malonyl-CoA + 9.8e-05 Succinyl-CoA + 0.08899 L-Cysteine + 0.000223 Tetrahydrofolate + 0.004512 Cl- + 0.4378 L-Leucine + 0.02481 dATP + 0.03327 Putrescine + 0.0921 L-Histidine + 0.000223 5-10-Methylenetetrahydrofolate + 0.2148 L-Proline + 0.2342 L-Asparagine + 0.003008 Co2+ + 0.4119 L-Valine + 0.2465 L-Threonine + 0.000223 10-Formyltetrahydrofolate + 0.000223 Chorismate + 0.000223 Riboflavin + 0.02561 dGTP + 0.007519 Mg + 0.006744 Spermidine + 0.2823 L-Isoleucine + 0.000223 5-Methyltetrahydrofolate + 0.02561 dCTP + 0.02481 TTP + 0.000223 Siroheme + 5.5e-05 Bactoprenyl diphosphate + 0.006767 Fe2+ + 0.006767 fe3 + 0.001345 two linked disacharide tripeptide murein units (uncrosslinked, middle of chain) + 0.000605 two disacharide linked murein units, tripeptide crosslinked tetrapeptide (A2pm->D-ala) (middle of chain) + 0.005381 two linked disacharide tetrapeptide murein units (uncrosslinked, middle of chain) + 0.005448 two disacharide linked murein units, tetrapeptide corsslinked tetrapeptide (A2pm->D-ala) (middle of chain) + 0.000673 three disacharide linked murein units (tetrapeptide crosslinked tetrapeptide (A2pm->D-ala) & tetrapeptide corsslinked tetrapeptide (A2pm->D-ala)) (middle of chain) => 59.81 ADP + 58.8062 Phosphate + 0.7498 PPi + 59.81 H+ + Biomass